Organism: Eptatretus burgeri. Proteins placed by automatic annotation (unreviewed entries).

Sub-pathway: dimethylallyl diphosphate from isopentenyl diphosphate
Step 1 of 1: isopentenyl-diphosphate Delta-isomerase (EC 5.3.3.2). Genes: ENSEBUG00000009651.1 (A0A8C4QIR7)
  isopentenyl diphosphate = dimethylallyl diphosphate [RHEA:23284]

Pathway: dimethylallyl diphosphate biosynthesis (isoprenoid biosynthesis) in Eptatretus burgeri.
